Organism: Setaria italica
Source: PlantRegMap
Method: promoter scan with the factor's binding motif, no further support

Genes with the motif in their promoter (983):
Seita.1G018900, Seita.7G090200, Seita.2G136200, Seita.5G433600, Seita.9G214900, Seita.4G229600, Seita.1G106000, Seita.9G176300, Seita.6G240300, Seita.5G063100, Seita.5G448800, Seita.5G430300, Seita.3G281200, Seita.8G093700, Seita.5G208700, Seita.3G284500, Seita.3G372300, Seita.6G171300, Seita.4G249000, Seita.6G118800, Seita.8G170600, Seita.2G407300, Seita.4G245000, Seita.8G113700, Seita.6G195700,
Seita.9G303200, Seita.5G026500, Seita.6G198300, Seita.2G274600, Seita.9G018100, Seita.6G151700, Seita.5G340000, Seita.9G375800, Seita.9G021700, Seita.5G440000, Seita.3G348900, Seita.8G039200, Seita.7G189000, Seita.6G115500, Seita.6G199100, Seita.9G118300, Seita.8G095500, Seita.3G204000, Seita.5G338400, Seita.2G187600, Seita.4G048200, Seita.8G055900, Seita.3G368300, Seita.5G105400, Seita.9G167800,
Seita.1G240000, Seita.2G327200, Seita.5G286100, Seita.5G073800, Seita.9G270200, Seita.3G345600, Seita.7G139500, Seita.1G143000, Seita.5G006800, Seita.2G259000, Seita.4G108700, Seita.9G431700, Seita.6G224500, Seita.8G004000, Seita.3G395000, Seita.2G017500, Seita.3G058800, Seita.1G229400, Seita.4G157000, Seita.5G398800, Seita.5G156900, Seita.1G176600, Seita.2G242000, Seita.1G182600, Seita.5G432000,
Seita.5G149000, Seita.8G172600, Seita.1G043000, Seita.3G104600, Seita.4G179300, Seita.2G153200, Seita.5G154000, Seita.3G237400, Seita.4G109900, Seita.2G066100, Seita.1G379300, Seita.1G164700, Seita.7G260600, Seita.1G029300, Seita.9G427700, Seita.4G273400, Seita.7G187200, Seita.2G429400, Seita.3G204900, Seita.1G055200, Seita.7G006000, Seita.1G277700, Seita.3G192300, Seita.3G181400, Seita.5G138000,
Seita.7G039700, Seita.9G495800, Seita.5G346800, Seita.5G162100, Seita.1G291100, Seita.9G353500, Seita.3G006900, Seita.4G213200, Seita.1G378200, Seita.9G333200, Seita.2G198300, Seita.5G422400, Seita.7G102200, Seita.1G181200, Seita.1G114400, Seita.1G113400, Seita.8G211800, Seita.5G045000, Seita.8G065800, Seita.1G075300, Seita.1G046100, Seita.2G258300, Seita.6G195500, Seita.4G079300, Seita.6G066100,
Seita.8G245800, Seita.1G339200, Seita.1G311600, Seita.3G187300, Seita.9G072900, Seita.1G194500, Seita.7G044300, Seita.3G027200, Seita.3G007100, Seita.9G194600, Seita.8G171900, Seita.1G240600, Seita.5G101300, Seita.5G259300, Seita.2G320800, Seita.7G233400, Seita.3G289100, Seita.2G171600, Seita.1G025700, Seita.3G218900, Seita.3G094300, Seita.4G065400, Seita.1G030900, Seita.3G199600, Seita.3G064400,
Seita.4G101300, Seita.4G196500, Seita.9G517100, Seita.2G348600, Seita.2G397300, Seita.5G049600, Seita.6G013200, Seita.9G221400, Seita.1G274700, Seita.2G434500, Seita.6G146000, Seita.2G441200, Seita.9G161200, Seita.3G135400, Seita.3G165300, Seita.9G333700, Seita.7G275900, Seita.2G434900, Seita.4G214900, Seita.4G276900, Seita.4G125300, Seita.5G337800, Seita.1G105900, Seita.5G340600, Seita.4G280800,
Seita.6G129600, Seita.5G356000, Seita.3G162400, Seita.5G317500, Seita.1G146500, Seita.7G027100, Seita.1G055000, Seita.5G110100, Seita.6G233500, Seita.1G232300, Seita.6G029800, Seita.2G057700, Seita.7G047600, Seita.3G081700, Seita.7G228400, Seita.1G096100, Seita.2G267100, Seita.6G014600, Seita.2G087600, Seita.4G285100, Seita.4G195300, Seita.7G186600, Seita.5G362600, Seita.7G129500, Seita.2G304800,
Seita.8G194200, Seita.1G358900, Seita.7G096000, Seita.7G238100, Seita.1G133700, Seita.1G088200, Seita.9G326000, Seita.9G155700, Seita.5G131600, Seita.2G069300, Seita.2G356700, Seita.1G332300, Seita.5G340500, Seita.6G106000, Seita.3G404500, Seita.1G241300, Seita.9G344800, Seita.9G372200, Seita.5G452700, Seita.9G059700, Seita.5G013500, Seita.5G216600, Seita.2G011700, Seita.1G198200, Seita.3G100900,
Seita.1G258200, Seita.3G307400, Seita.1G175900, Seita.3G150500, Seita.6G075800, Seita.2G131200, Seita.8G217500, Seita.8G250700, Seita.5G457800, Seita.2G065700, Seita.3G328900, Seita.1G188700, Seita.6G084800, Seita.5G241300, Seita.8G183200, Seita.9G378400, Seita.9G316200, Seita.9G027800, Seita.3G258000, Seita.2G017700, Seita.6G052700, Seita.3G029300, Seita.3G081900, Seita.3G246000, Seita.1G372700,
Seita.2G265700, Seita.7G186800, Seita.3G075500, Seita.5G073300, Seita.1G114500, Seita.5G223500, Seita.9G349800, Seita.7G298400, Seita.3G332700, Seita.9G234000, Seita.1G157600, Seita.5G164400, Seita.4G184300, Seita.4G105200, Seita.9G275900, Seita.5G060300, Seita.9G290000, Seita.9G452000, Seita.7G105200, Seita.8G177900, Seita.4G110200, Seita.8G115500, Seita.2G137000, Seita.8G060400, Seita.1G009100,
Seita.9G300100, Seita.3G312800, Seita.2G138100, Seita.3G138300, Seita.1G321800, Seita.3G022300, Seita.3G202300, Seita.4G042100, Seita.4G176400, Seita.4G104500, Seita.2G034700, Seita.7G121200, Seita.5G044500, Seita.4G126500, Seita.9G503100, Seita.8G145800, Seita.1G355800, Seita.7G039300, Seita.2G184900, Seita.9G313500, Seita.6G050300, Seita.1G286200, Seita.3G025700, Seita.8G108000, Seita.5G225800,
Seita.9G496500, Seita.9G387400, Seita.6G009500, Seita.1G274800, Seita.3G016000, Seita.3G210000, Seita.6G133400, Seita.3G072400, Seita.7G242700, Seita.1G212000, Seita.9G359900, Seita.9G006800, Seita.J004500, Seita.4G076600, Seita.5G434400, Seita.5G060800, Seita.2G385400, Seita.5G169500, Seita.8G213100, Seita.8G075400, Seita.3G308000, Seita.3G209400, Seita.5G465400, Seita.1G277800, Seita.6G010800,
Seita.8G038800, Seita.2G416300, Seita.2G371400, Seita.9G112800, Seita.4G174600, Seita.5G179400, Seita.4G275900, Seita.9G438500, Seita.6G019000, Seita.4G224200, Seita.8G002700, Seita.2G317100, Seita.9G311100, Seita.9G189900, Seita.9G265900, Seita.3G104200, Seita.9G273100, Seita.7G018300, Seita.6G032900, Seita.5G463600, Seita.8G052800, Seita.2G205000, Seita.8G095300, Seita.8G110900, Seita.8G243500,
Seita.9G332500, Seita.7G050000, Seita.2G286200, Seita.6G159000, Seita.3G346400, Seita.9G242400, Seita.5G174800, Seita.5G220200, Seita.5G170000, Seita.3G382100, Seita.2G171000, Seita.5G213300, Seita.1G228900, Seita.1G221400, Seita.7G315300, Seita.4G083700, Seita.7G075500, Seita.9G517500, Seita.9G527600, Seita.1G236100, Seita.9G218700, Seita.5G116800, Seita.7G035700, Seita.6G198900, Seita.5G172300,
Seita.5G413700, Seita.8G027900, Seita.2G108100, Seita.8G191900, Seita.4G149700, Seita.3G400800, Seita.8G250600, Seita.9G034700, Seita.4G152800, Seita.6G014700, Seita.3G234400, Seita.3G184300, Seita.1G090200, Seita.8G046700, Seita.2G205500, Seita.9G125900, Seita.9G035400, Seita.7G265600, Seita.2G324000, Seita.6G190700, Seita.7G255200, Seita.4G001300, Seita.4G062900, Seita.9G265100, Seita.7G309400,
Seita.5G245500, Seita.2G355600, Seita.9G230500, Seita.3G407500, Seita.6G202400, Seita.5G294200, Seita.9G066800, Seita.9G040700, Seita.1G298500, Seita.3G346300, Seita.3G369200, Seita.8G109200, Seita.7G077200, Seita.3G337500, Seita.1G318000, Seita.5G388900, Seita.7G255100, Seita.7G178700, Seita.5G451500, Seita.2G217100, Seita.6G248700, Seita.3G404000, Seita.9G250500, Seita.6G086900, Seita.4G254700,
Seita.1G323800, Seita.9G002100, Seita.5G206200, Seita.8G177000, Seita.1G028600, Seita.1G074400, Seita.3G354600, Seita.2G320300, Seita.6G123000, Seita.3G062300, Seita.3G279600, Seita.1G033600, Seita.1G360200, Seita.8G239000, Seita.9G193400, Seita.3G106300, Seita.6G176800, Seita.4G053600, Seita.9G435200, Seita.2G087300, Seita.4G112100, Seita.6G121700, Seita.1G292700, Seita.3G083400, Seita.6G179600,
Seita.8G095400, Seita.5G238600, Seita.2G264900, Seita.7G155700, Seita.3G205500, Seita.J028000, Seita.6G150100, Seita.1G370600, Seita.6G087100, Seita.9G010100, Seita.4G182800, Seita.2G267600, Seita.2G040800, Seita.9G540800, Seita.2G202400, Seita.1G163200, Seita.3G262200, Seita.6G198000, Seita.7G077100, Seita.6G154500, Seita.9G481200, Seita.4G029900, Seita.9G023100, Seita.3G264900, Seita.2G238300,
Seita.5G273900, Seita.9G506700, Seita.3G134000, Seita.8G063400, Seita.3G158400, Seita.1G377300, Seita.1G336400, Seita.2G037900, Seita.6G127600, Seita.9G366600, Seita.9G218600, Seita.7G051900, Seita.1G136300, Seita.5G062400, Seita.8G053200, Seita.9G446400, Seita.5G080100, Seita.2G018500, Seita.9G548000, Seita.5G156700, Seita.7G258800, Seita.2G236200, Seita.1G198700, Seita.5G294800, Seita.2G242800,
Seita.1G090100, Seita.3G093900, Seita.9G161800, Seita.6G055500, Seita.8G233300, Seita.7G174900, Seita.4G093200, Seita.4G275200, Seita.7G289500, Seita.9G362700, Seita.9G108000, Seita.J000300, Seita.9G311400, Seita.4G068400, Seita.8G087400, Seita.9G106500, Seita.8G174100, Seita.5G309800, Seita.3G076400, Seita.5G421400, Seita.8G063100, Seita.4G064700, Seita.6G058400, Seita.5G156000, Seita.1G072100,
Seita.5G248100, Seita.3G362700, Seita.4G062500, Seita.8G058600, Seita.4G156100, Seita.6G014500, Seita.2G233200, Seita.7G130900, Seita.3G270600, Seita.3G092400, Seita.6G036900, Seita.2G081700, Seita.7G116100, Seita.4G281600, Seita.5G467600, Seita.3G037500, Seita.9G555800, Seita.7G018700, Seita.4G096900, Seita.2G340600, Seita.5G097300, Seita.1G017000, Seita.2G107700, Seita.6G102400, Seita.5G201000,
Seita.7G304700, Seita.9G305700, Seita.8G077700, Seita.2G133200, Seita.2G235300, Seita.2G293600, Seita.5G037200, Seita.3G138600, Seita.9G038900, Seita.5G469000, Seita.7G049300, Seita.2G235900, Seita.2G006800, Seita.5G084900, Seita.5G353300, Seita.2G127000, Seita.9G247900, Seita.9G217900, Seita.3G406900, Seita.3G113700, Seita.9G052200, Seita.9G318800, Seita.6G000300, Seita.3G006300, Seita.5G342500,
Seita.6G202200, Seita.2G103000, Seita.3G236200, Seita.4G264200, Seita.8G054900, Seita.6G104600, Seita.7G009100, Seita.5G123300, Seita.9G194000, Seita.3G006800, Seita.2G048800, Seita.5G134100, Seita.2G356300, Seita.5G197600, Seita.7G052000, Seita.9G250200, Seita.1G372600, Seita.7G039900, Seita.9G168700, Seita.6G129000, Seita.9G280300, Seita.4G167100, Seita.6G062900, Seita.5G091600, Seita.1G081100,
Seita.7G265100, Seita.5G454800, Seita.2G332800, Seita.7G231100, Seita.6G097400, Seita.7G036000, Seita.9G379300, Seita.4G020800, Seita.2G100100, Seita.1G032800, Seita.5G104900, Seita.4G170800, Seita.4G114300, Seita.9G350600, Seita.6G239600, Seita.5G137900, Seita.7G042200, Seita.1G329000, Seita.1G221700, Seita.5G297000, Seita.4G095400, Seita.9G144200, Seita.6G047400, Seita.7G308100, Seita.9G389400,
Seita.9G441300, Seita.5G337700, Seita.2G062200, Seita.7G128800, Seita.2G437500, Seita.9G377700, Seita.5G033100, Seita.3G142800, Seita.4G128300, Seita.9G098900, Seita.6G093600, Seita.4G047300, Seita.7G118000, Seita.4G026700, Seita.4G128100, Seita.5G171700, Seita.5G071900, Seita.2G049900, Seita.2G205300, Seita.2G315900, Seita.9G439200, Seita.7G079500, Seita.4G121100, Seita.5G421500, Seita.6G119900,
Seita.3G398600, Seita.2G377900, Seita.7G203500, Seita.3G212500, Seita.1G225800, Seita.1G137200, Seita.9G308600, Seita.7G203600, Seita.3G038300, Seita.4G212500, Seita.2G185100, Seita.9G451400, Seita.1G312700, Seita.5G232300, Seita.5G299100, Seita.4G168600, Seita.5G170700, Seita.2G053200, Seita.3G408500, Seita.1G338100, Seita.4G127900, Seita.7G200600, Seita.1G340200, Seita.6G241000, Seita.4G174400,
Seita.5G362900, Seita.9G129400, Seita.3G222200, Seita.1G230800, Seita.8G199000, Seita.1G289200, Seita.9G342000, Seita.7G242200, Seita.5G391300, Seita.8G005900, Seita.8G075600, Seita.3G137100, Seita.3G223400, Seita.1G258300, Seita.3G174200, Seita.9G225000, Seita.1G169600, Seita.6G001100, Seita.7G224400, Seita.9G245500, Seita.9G215000, Seita.2G352900, Seita.5G271500, Seita.4G195900, Seita.9G348300,
Seita.7G225600, Seita.2G357000, Seita.5G250200, Seita.8G177300, Seita.1G166700, Seita.9G067300, Seita.2G238200, Seita.9G066700, Seita.6G078800, Seita.7G063700, Seita.4G009400, Seita.5G107600, Seita.5G454200, Seita.5G353100, Seita.1G377400, Seita.8G183100, Seita.9G200200, Seita.1G366400, Seita.2G174400, Seita.4G128600, Seita.1G191600, Seita.3G302300, Seita.1G115800, Seita.6G236700, Seita.9G295400,
Seita.5G144200, Seita.3G081100, Seita.8G192600, Seita.2G055100, Seita.J022800, Seita.4G206700, Seita.3G384300, Seita.9G252700, Seita.3G191500, Seita.1G227600, Seita.1G220500, Seita.5G259800, Seita.1G334700, Seita.9G523300, Seita.9G260200, Seita.2G005800, Seita.3G325600, Seita.8G221900, Seita.1G119400, Seita.5G156100, Seita.5G131500, Seita.5G441800, Seita.4G201100, Seita.5G361200, Seita.2G085000,
Seita.5G138100, Seita.3G221000, Seita.2G130800, Seita.9G094800, Seita.3G310900, Seita.9G320100, Seita.6G014800, Seita.1G358300, Seita.5G065900, Seita.5G122400, Seita.4G156600, Seita.8G018300, Seita.6G179500, Seita.5G058300, Seita.2G157000, Seita.7G031000, Seita.9G227900, Seita.6G113100, Seita.9G418600, Seita.9G219200, Seita.2G162800, Seita.1G078900, Seita.5G292600, Seita.9G570400, Seita.7G043100,
Seita.9G288000, Seita.9G303700, Seita.7G050400, Seita.2G196000, Seita.7G121600, Seita.2G237000, Seita.2G006700, Seita.3G325100, Seita.8G249300, Seita.8G095200, Seita.2G382000, Seita.5G419100, Seita.2G086000, Seita.8G171000, Seita.2G067800, Seita.7G070300, Seita.3G170100, Seita.9G277800, Seita.9G341600, Seita.1G140100, Seita.9G330700, Seita.1G308700, Seita.2G275400, Seita.5G202500, Seita.J026700,
Seita.5G373800, Seita.2G221200, Seita.2G222400, Seita.7G293000, Seita.9G502500, Seita.5G439300, Seita.5G004200, Seita.8G001500, Seita.3G102400, Seita.4G270600, Seita.2G039200, Seita.8G235600, Seita.3G090300, Seita.2G433100, Seita.4G145900, Seita.6G034000, Seita.1G116100, Seita.9G434400, Seita.5G332400, Seita.5G260400, Seita.3G139800, Seita.4G054000, Seita.1G128100, Seita.4G190100, Seita.5G206900,
Seita.3G027000, Seita.9G424700, Seita.4G169500, Seita.5G182300, Seita.7G234700, Seita.5G352000, Seita.9G464800, Seita.4G096400, Seita.4G259600, Seita.5G288900, Seita.4G117300, Seita.2G069400, Seita.5G024500, Seita.5G281500, Seita.4G195600, Seita.1G025000, Seita.9G474900, Seita.9G148900, Seita.7G201900, Seita.1G314900, Seita.3G136600, Seita.5G439000, Seita.4G191500, Seita.6G132800, Seita.4G228100,
Seita.4G253500, Seita.1G369400, Seita.6G014100, Seita.7G170300, Seita.4G259900, Seita.1G108300, Seita.6G215700, Seita.7G234800, Seita.1G053000, Seita.6G148600, Seita.4G229900, Seita.4G071500, Seita.1G118900, Seita.8G146800, Seita.5G316900, Seita.9G050900, Seita.4G158600, Seita.8G181000, Seita.9G444200, Seita.5G444200, Seita.3G059800, Seita.9G382100, Seita.9G552000, Seita.7G262400, Seita.9G288600,
Seita.9G050000, Seita.5G150900, Seita.6G007900, Seita.4G230200, Seita.9G207200, Seita.5G154500, Seita.5G274300, Seita.8G035300, Seita.7G216600, Seita.3G255000, Seita.4G002100, Seita.9G197700, Seita.6G074600, Seita.6G095500, Seita.3G227600, Seita.1G133600, Seita.1G181300, Seita.9G542700, Seita.9G532700, Seita.9G267300, Seita.9G131600, Seita.3G233700, Seita.7G207300, Seita.1G335500, Seita.2G250000,
Seita.5G168000, Seita.7G267500, Seita.8G087300, Seita.8G230700, Seita.3G049000, Seita.3G106700, Seita.1G169700, Seita.5G070200, Seita.1G145100, Seita.7G052200, Seita.3G378600, Seita.5G111700, Seita.4G243000, Seita.5G280600, Seita.9G256100, Seita.7G253800, Seita.4G291300, Seita.9G559800, Seita.6G156300, Seita.8G056900, Seita.2G133400, Seita.4G146700, Seita.1G152700, Seita.3G003600, Seita.6G202300,
Seita.1G005600, Seita.1G067800, Seita.5G266200, Seita.8G139700, Seita.3G138800, Seita.5G423800, Seita.9G015600, Seita.5G072800, Seita.7G087700, Seita.9G568100, Seita.9G273700, Seita.6G123300, Seita.1G118800, Seita.6G133500, Seita.9G161400, Seita.2G205600, Seita.3G354500, Seita.9G002700, Seita.7G095900, Seita.3G208600, Seita.3G323600, Seita.4G175400, Seita.1G226300, Seita.2G092100, Seita.7G094800,
Seita.3G186200, Seita.9G006400, Seita.3G193700, Seita.9G377500, Seita.1G000900, Seita.4G144300, Seita.4G218700, Seita.2G073700, Seita.1G245200, Seita.7G311000, Seita.3G316400, Seita.9G382200, Seita.2G053300, Seita.8G235800, Seita.5G432200, Seita.4G289900, Seita.7G002100, Seita.4G134700, Seita.9G517400, Seita.2G126800, Seita.6G092200, Seita.6G207300, Seita.7G090000, Seita.2G052200, Seita.1G164400,
Seita.8G006600, Seita.1G297800, Seita.6G125100, Seita.2G290400, Seita.7G082200, Seita.5G126700, Seita.1G144900, Seita.1G025300

Regulon: Seita.3G350800 targets
